Organism: Rosa chinensis
Source: RchinensisCyc enzyme list, placed on PMN pathways by enzyme name (computationally predicted pathway/genome database)

Reactions in order:
1. spermidine + NAD+ => (E)-(4-aminobutylidene)(3-aminopropyl)amine + NADH + H+
   enzyme: deoxyhypusine synthase, encoded by RcHm_v2.0_Chr6g0296851, RcHm_v2.0_Chr2g0092611
2. (E)-(4-aminobutylidene)(3-aminopropyl)amine + a [deoxyhypusine synthase]-L-lysine => a [deoxyhypusine synthase]-N-(4-aminobutylidene)-lysine + propane-1,3-diamine
   enzyme: deoxyhypusine synthase, encoded by RcHm_v2.0_Chr6g0296851, RcHm_v2.0_Chr2g0092611
3. a [deoxyhypusine synthase]-N-(4-aminobutylidene)-lysine + an [eIF5A-precursor]-lysine => an [eIF5A-precursor]-N-(4-aminobutylidene)-lysine + a [deoxyhypusine synthase]-L-lysine + H+
   enzyme: deoxyhypusine synthase, encoded by RcHm_v2.0_Chr6g0296851, RcHm_v2.0_Chr2g0092611
4. an [eIF5A-precursor]-N-(4-aminobutylidene)-lysine + NADH + H+ => an [eIF5A-precursor]-deoxyhypusine + NAD+
   enzyme: deoxyhypusine synthase, encoded by RcHm_v2.0_Chr6g0296851, RcHm_v2.0_Chr2g0092611
5. an [eIF5A-precursor]-deoxyhypusine + dioxygen + a reduced two electron carrier => an [eIF5A]-hypusine + H2O + an oxidized electron carrier (EC 1.14.99.29)
   enzyme: deoxyhypusine hydroxylase, encoded by RcHm_v2.0_Chr6g0288871

Genes (3): RcHm_v2.0_Chr6g0296851, RcHm_v2.0_Chr2g0092611, RcHm_v2.0_Chr6g0288871

The pathway described above is: hypusine biosynthesis

Identifier: PWY-5905
Pathway class: Modification of Amino Acid Within Proteins
Evidence in the reference record: computational

Summary (from the reference record of this pathway):
The eucaryotic translation initiation factor 5A (elF-5A) present in all eucaryotic cells undergo post translational modification to become activate, which then participates in the initiation of protein synthesis. The elF-5A modification involves the addition of a butylamine residue derived from spermidine to a highly conserved lysine in the elF-5A [PMID 11278418]. This results in the formation of an unusual amino acid called hypusine and yields the activated elF-5A. The biosynthesis of hypusine occurs exclusively in this protein by two enzymatic steps, the first being deoxyhypusine synthase and the second being deoxyhypusine hydroxylase [PMID 10542236]. The biosynthesis of hypusine involves two enzymatic steps, the first of these enzymes have been isolated and characterized from several plants and homologue's for the second have been identified in Arabidopsis and Oryza genome sequence, though their isolation has not been done yet. In tomato, the finding that there is an increase in the abundance of DHS mRNA as well as elf5A mRNA senescing flowers and fruits as well as environmentally stressed leaves indicates that this enzyme plays a role in programmed cell death [PMID 11278418]. The antisense suppression of deoxyhypusine synthase in tomato dealys fruit softening and alters growth and development [PMID 15951486]. The biosynthesis of hypusine is found in eukaryotes and the DHS and DOHH enzymes are highly conserved indicating that the fundamental cellular function of elF5A is maintained in mammalian cell proliferation. The strict substrate specificity for hypusine modification provides a window for drug targeting of the enzymes involved in biosynthesis particularly in aberrant cell proliferation [PMID 17476569].
